Path2Models BMID000000141258: Pentose and glucuronate interconversions
Organism: Ustilago maydis (strain 521 / FGSC 9021)
8 reactions and 10 genes.
The model assigns no subsystems; reactions are grouped by the KEGG pathway of their KEGG reaction, so a group may be only a fragment of its pathway. Arrows are two-way because the pipeline did not curate directions.

reaction | equation | compartment | EC | gene rule | PMID
MNXR4653_i: D-Ribulose-5-phosphate 3-epimerase | D-xylulose 5-phosphate(2-) <-> D-ribulose 5-phosphate(2-) | intracellular | 5.1.3.1 | UM04797_1 | -
MNXR35620_i: ATP:D-xylulose 5-phosphotransferase | H(+) + D-xylulose 5-phosphate(2-) + ADP <-> ATP + D-Xylulose | intracellular | 2.7.1.17 | UM01921_1 | -
MNXR37123_i: UTP:alpha-D-glucose-1-phosphate uridylyltransferase | H(+) + diphosphate(3-) + UDP-D-glucose(2-) <-> H(+) + UTP (3-) + alpha-D-glucose 1-phosphate(2-) | intracellular | 2.7.7.9 | UM05584_1 | -
MNXR5727_i: 2,5-dioxopentanoate:NADP+ 5-oxidoreductase | H2O + NADP(+) + 2,5-dioxopentanoate <-> 2 H(+) + 2-oxoglutarate + NADPH | intracellular | 1.2.1.-, 1.2.1.26, 1.2.1.3 | UM02508_1 or UM03402_1 or UM03523_1 or UM03665_1 | -
MNXR59302_i: Poly(1,4-alpha-D-galacturonate) galacturonohydrolase | H2O + Pectate <-> alpha-D-galacturonate + Pectate | intracellular | 3.2.1.15, 3.2.1.67 | UM02510_1 | -
MNXR59357_i: Poly(1,4-alpha-D-galacturonate) glycanohydrolase | H2O + Pectate <-> alpha-D,alpha-D-digalacturonate + Pectate | intracellular | 3.2.1.15 | UM02510_1 | -
MNXR24865_i: UDP-glucose:NAD+ 6-oxidoreductase | H2O + UDP-D-glucose(2-) + 2 NAD(+) <-> 3 H(+) + 2 NADH(2-) + UDP-alpha-D-glucuronate(3-) | intracellular | 1.1.1.22 | UM00118_1 | -
MNXR6834_i: 2-Dehydro-3-deoxy-D-gluconate:NAD+ 5-oxidoreductase | H(+) + NADH(2-) + 3-deoxy-D-glycero-hexo-2,5-diulosonate <-> 2-dehydro-3-deoxy-D-gluconate + NAD(+) | intracellular | 1.1.1.125, 1.1.1.127 | UM05923_1 | -

Genes: UM04797_1, UM02510_1, UM01921_1, UM05584_1, UM00118_1, UM05923_1, UM02508_1, UM03402_1, UM03523_1, UM03665_1